D-Amino acid metabolism - Solicola gregarius
KEGG pathway sgrg00470
Organism: Solicola gregarius (Prokaryotes > Bacteria > Actinomycetota > Solicola)
The steps and any description are KEGG's general ones. This genome's genes are matched to them by orthology.
Class: Metabolism > Metabolism of other amino acids

Reactions
  2,5-Dioxopentanoate => 2-Oxoglutarate. 2,5-Dioxopentanoate + NADP+ + H2O <=> 2-Oxoglutarate + NADPH + H+ (R00264, EC 1.2.1.26). Catalysed by 2,5-dioxopentanoate dehydrogenase: L0C25_12675.
  L-Arginine <=> D-Arginine (R00567, EC 5.1.1.10). Catalysed by amino-acid racemase: L0C25_08805.
  L-Alanine <=> D-Alanine (R00401, EC 5.1.1.1). Catalysed by alanine racemase: alr (L0C25_14910).
  D-Alanine => D-Alanyl-D-alanine. ATP + 2 D-Alanine <=> ADP + Orthophosphate + D-Alanyl-D-alanine (R01150, EC 6.3.2.4). Catalysed by D-alanine-D-alanine ligase: L0C25_01065.
  L-Aspartate <=> D-Aspartate (R00491, EC 5.1.1.13). Catalysed by aspartate racemase: L0C25_00795.
  L-Glutamine <=> D-Glutamine (R00579, EC 5.1.1.10). Catalysed by amino-acid racemase: L0C25_08805.
  D-Glutamine => D-Glutamate. D-Glutamine + H2O <=> D-Glutamate + Ammonia (R01579, EC 3.5.1.2). Catalysed by glutaminase: glsA (L0C25_06240); phosphoribosylformylglycinamidine synthase subunit PurQ / glutaminase: purQ (L0C25_13165).
  D-Glutamate => UDP-N-acetylmuramoyl-L-alanyl-D-glutamate. ATP + UDP-N-acetylmuramoyl-L-alanine + D-Glutamate <=> ADP + Orthophosphate + UDP-N-acetylmuramoyl-L-alanyl-D-glutamate (R02783, EC 6.3.2.9). Catalysed by UDP-N-acetylmuramoylalanine--D-glutamate ligase: murD (L0C25_23070).
  L-Glutamate <=> D-Glutamate (R00260, EC 5.1.1.3). Catalysed by glutamate racemase: murI (L0C25_16685).
  L-Serine <=> D-Serine (R00589, EC 5.1.1.10). Catalysed by amino-acid racemase: L0C25_08805.
  L-Ornithine <=> D-Ornithine (R00672, EC 5.1.1.10, 5.1.1.12). Catalysed by ornithine racemase: L0C25_13380; amino-acid racemase: L0C25_08805.
  D-Phenylalanine => Phenylpyruvate. D-Phenylalanine + H2O + Quinone <=> Phenylpyruvate + Ammonia + Hydroquinone (R01374, EC 1.4.5.1). Catalysed by D-amino-acid dehydrogenase: L0C25_08925, L0C25_19565.
  L-Cysteine <=> D-Cysteine (R00903, EC 5.1.1.10). Catalysed by amino-acid racemase: L0C25_08805.
  D-Cysteine => Pyruvate. D-Cysteine + H2O <=> Hydrogen sulfide + Ammonia + Pyruvate (R01874, EC 4.4.1.15). Catalysed by D-cysteine desulfhydrase: L0C25_00790.
  L-Proline <=> D-Proline (R01255, EC 5.1.1.4). Catalysed by proline racemase: L0C25_01125.
  LL-2,6-Diaminoheptanedioate <=> meso-2,6-Diaminoheptanedioate (R02735, EC 5.1.1.7). Catalysed by diaminopimelate epimerase: dapF (L0C25_18895).
  meso-2,6-Diaminoheptanedioate => L-Lysine. meso-2,6-Diaminoheptanedioate <=> L-Lysine + CO2 (R00451, EC 4.1.1.20). Catalysed by diaminopimelate decarboxylase: lysA (L0C25_02675).
  L-Lysine <=> D-Lysine (R00460, EC 5.1.1.10). Catalysed by amino-acid racemase: L0C25_08805.
